Mycolic acid biosynthesis - Neorhizobium sp. SOG26
KEGG pathway neo00074
Organism: Neorhizobium sp. SOG26 (Prokaryotes > Bacteria > Alphaproteobacteria > Neorhizobium)
Projected from a reference pathway through KEGG orthologs, so not all of it need apply to this organism.
Class: Metabolism > Lipid metabolism

Mycolic acids are alpha-alkyl, beta-hydroxy long-chain fatty acids, which are essential components of the cell walls of mycobacteria and related bacteria such as Nocardia and Rhodococcus. The structures of mycolic acids are composed of a meromycolic chain and an alpha-branch. Functional groups and carbon chain lengths vary depending on the genus, species and strain levels of bacteria. Corynebacteria also synthesize mycolic acids, called corynomycolic acids, which are shorter and less modified than mycobacterial mycolic acids. In mycobacteria, the biosynthetic pathway starts with de novo synthesis and elongation of fatty acids by FAS I and FAS II, respectively. FAS II products undergo further elongation, desaturation and modification to produce meromycolic acids, while carboxylation of very-long-chain acyl-CoA further elongated by FAS I yields carboxyacyl-CoA (alpha-branch). Mycolic beta-ketoester formed by condensation of the activated meromycolic chain and the carboxylated acyl chain, upon reduction, leads to the mature mycolate, TMM (trehalose monomycolate). Mycolyltransferase (Ag85) then catalyzes the transfer of a mycolate from TMM to the cell wall arabinogalactan and to other TMMs to form mAGP and TDM (trehalose dimycolate), respectively.

## Reactions
* Malonyl-CoA + Acyl-carrier protein => Malonyl-[acyl-carrier protein]. Malonyl-CoA + Acyl-carrier protein <=> CoA + Malonyl-[acyl-carrier protein] (R01626, EC 2.3.1.39). Catalysed by [acyl-carrier-protein] S-malonyltransferase: fabD (CYG48_03745).
* Apo-[acyl-carrier protein] => Acyl-carrier protein. CoA + Apo-[acyl-carrier protein] <=> Adenosine 3',5'-bisphosphate + Acyl-carrier protein (R01625, EC 2.7.8.7). Catalysed by holo-[acyl-carrier protein] synthase: CYG48_03425.

## Other genes on the map
* CYG48_03755: acyl carrier protein [K02078]
